RNA processing > RNA modification > N6-threonylcarbamoylation
Triticum turgidum, MapMan bin assignment (PLAZA 5.0)

Identifier: 16.5.2
Parent bin: RNA processing > RNA modification
Child terms with annotated genes: RNA processing > RNA modification > N6-threonylcarbamoylation > threonylcarbamoyl-AMP synthase (SUA5) (4); RNA processing > RNA modification > N6-threonylcarbamoylation > KEOPS/EKC threonylcarbamoyl-AMP synthase complex (6); RNA processing > RNA modification > N6-threonylcarbamoylation > mitochondrial tRNA threonylcarbamoyl transferase (1); RNA processing > RNA modification > N6-threonylcarbamoylation > tRNA adenine-N6-methyltransferase (2)

RNA processing > RNA modification > N6-threonylcarbamoylation > threonylcarbamoyl-AMP synthase (SUA5) (4):
TRITD4Av1G016720, TRITD4Bv1G154660, TRITD7Av1G103040, TRITD7Bv1G077080

RNA processing > RNA modification > N6-threonylcarbamoylation > KEOPS/EKC threonylcarbamoyl-AMP synthase complex (6):
TRITD3Av1G230400 TRITD3Av1G014710 TRITD1Av1G058470 TRITD3Bv1G215930 TRITD1Bv1G067590 TRITD3Bv1G018490

RNA processing > RNA modification > N6-threonylcarbamoylation > mitochondrial tRNA threonylcarbamoyl transferase (1):
GCP1

RNA processing > RNA modification > N6-threonylcarbamoylation > tRNA adenine-N6-methyltransferase (2):
TRITD5Av1G141550, TRITD5Bv1G130920
